One subsystem of EMBL GEMs Peptoanaerobacter stomatis CM2, a genome-scale metabolic model of Peptoanaerobacter stomatis CM2: 4 reactions and 3 genes.
The model file names no subsystems; reactions are grouped by the subsystem or pathway that their identifiers have in BiGG, VMH, KEGG or MetaCyc, so a group may be only a fragment of its pathway.

1. Glutamine synthetase, EC 6.3.1.2
   ATP + L-Glutamate + Ammonium -> ADP + L-Glutamine + H+ + Phosphate  (cytosol)
   Genes: WP_009526801.1

2. Glutaminase, EC 6.3.5.5
   L-Glutamine + H2O -> L-Glutamate + Ammonium  (cytosol)
   Genes: WP_009527979.1

3. Glutamate dehydrogenase  NAD, EC 1.4.1.4
   L-Glutamate + H2O + NAD+ -> 2-Oxoglutarate + H+ + NADH + Ammonium  (cytosol)
   Genes: WP_009526406.1

4. Glutamate dehydrogenase (NADP), EC 1.4.1.4
   L-Glutamate + H2O + NADP+ <-> 2-Oxoglutarate + H+ + NADPH + Ammonium  (cytosol)
   Genes: WP_009526406.1

Subsystem: Glutamate metabolism